# Protein translocation > peroxisome > importomer translocation system > receptor polyubiquitination system > component Pex10

Organism: Magnolia biondii
Source: MapMan bin assignment (PLAZA 5.0)

Genes assigned to this bin (1):
- MBI19_g11845_MAGBIO

Identifier: 23.4.1.4.2
Parent bin: Protein translocation > peroxisome > importomer translocation system > receptor polyubiquitination system
